Organism: Boudabousia marimammalium. Proteins placed by automatic annotation (unreviewed entries).

Sub-pathway: chorismate from D-erythrose 4-phosphate and phosphoenolpyruvate
Step 1 of 7: 3-deoxy-7-phosphoheptulonate synthase (EC 2.5.1.54). Genes: BM477_03255 (A0A1Q5PQX1)
  D-erythrose 4-phosphate + phosphoenolpyruvate + H2O = 7-phospho-2-dehydro-3-deoxy-D-arabino-heptonate + phosphate [RHEA:14717]
Step 2 of 7: 3-dehydroquinate synthase (EC 4.2.3.4); shikimate kinase (EC 2.7.1.71). Genes: aroK (BM477_03700, A0A1Q5PR17)
  7-phospho-2-dehydro-3-deoxy-D-arabino-heptonate = 3-dehydroquinate + phosphate [RHEA:21968]
  shikimate + ATP = 3-phosphoshikimate + ADP + H(+) [RHEA:13121]
Step 6 of 7: 3-phosphoshikimate 1-carboxyvinyltransferase (EC 2.5.1.19). Genes: aroA (BM477_01985, A0A1Q5PRJ2)
  3-phosphoshikimate + phosphoenolpyruvate = 5-O-(1-carboxyvinyl)-3-phosphoshikimate + phosphate [RHEA:21256]
Step 7 of 7: chorismate synthase (EC 4.2.3.5). Genes: aroC (BM477_03705, A0A1Q5PQT9)
  5-O-(1-carboxyvinyl)-3-phosphoshikimate = chorismate + phosphate [RHEA:21020]

Pathway: chorismate biosynthesis (metabolic intermediate biosynthesis) in Boudabousia marimammalium.
